UMP biosynthesis via salvage pathway in Mesoplasma melaleucae

Class: Pyrimidine metabolism. Proteins placed by automatic annotation (unreviewed entries).

Sub-pathway: UMP from uracil
Step 1 of 1: uracil phosphoribosyltransferase (EC 2.4.2.9). Genes: upp (EMELA_v1c01310, A0A2K8NVY6)
  UMP + diphosphate = 5-phospho-alpha-D-ribose 1-diphosphate + uracil [RHEA:13017]

Sub-pathway: UMP from uridine
Step 1 of 1: uridine/cytidine kinase (EC 2.7.1.48). Genes: udk (EMELA_v1c04460, A0A2K8NVY4)
  cytidine + ATP = CMP + ADP + H(+) [RHEA:24674]
  uridine + ATP = UMP + ADP + H(+) [RHEA:16825]
